MapMan bin: Lipid metabolism > lipid degradation > fatty acid degradation > core beta-oxidation > multifunctional enzyme (MFP)
Species: Triticum turgidum
Database: MapMan bin assignment (PLAZA 5.0)
Identifier: 5.7.3.2.2
Parent bin: Lipid metabolism > lipid degradation > fatty acid degradation > core beta-oxidation

Genes assigned to this bin (9):
TRITD1Av1G039120, TRITD1Av1G147600, TRITD1Bv1G051700, TRITD1Bv1G137950, TRITD3Av1G021340, TRITD3Av1G025150, TRITD3Bv1G028820, TRITD6Av1G041680, TRITD6Bv1G053910
